Protein biosynthesis > ribosome biogenesis > small ribosomal subunit (SSU) > SSU processome > pre-40S ribosomal subunit nuclear assembly > assembly factor (SWA3/RH36)
Lupinus albus, MapMan bin assignment (PLAZA 5.0)

Identifier: 17.1.3.2.1.14
Parent bin: Protein biosynthesis > ribosome biogenesis > small ribosomal subunit (SSU) > SSU processome > pre-40S ribosomal subunit nuclear assembly

Genes assigned to this bin (1):
- Lalb_Chr25g0284541
